# RNA degradation - Herbaspirillum seropedicae SmR1
KEGG pathway hse03018
Organism: Herbaspirillum seropedicae SmR1 (Prokaryotes > Bacteria > Betaproteobacteria > Herbaspirillum)
Derived from the reference map by orthology, which does not show that the pathway is active here.
Class: Genetic Information Processing > Folding, sorting and degradation

The correct processing, quality control and turnover of cellular RNA molecules are critical to many aspects in the expression of genetic information. In eukaryotes, two major pathways of mRNA decay exist and both pathways are initiated by poly(A) shortening of the mRNA. In the 5' to 3' pathway, this is followed by decapping which then permits the 5' to 3' exonucleolytic degradation of transcripts. In the 3' to 5' pathway, the exosome, a large multisubunit complex, plays a key role. The exosome exists in archaeal cells, too. In bacteria, endoribonuclease E, a key enzyme involved in RNA decay and processing, organizes a protein complex called degradosome. RNase E or R interacts with the phosphate-dependent exoribonuclease polynucleotide phosphorylase, DEAD-box helicases, and additional factors in the RNA-degrading complex.

## Genes
  rppH (Hsero_0369): dinucleoside polyphosphate hydrolase [K08311; EC 3.6.1.-]
  rne (Hsero_1885): ribonuclease E protein [K08300; EC 3.1.26.12]
  eno (Hsero_2770): enolase (2-Phosphoglycerate dehydratase) protein [K01689; EC 4.2.1.11]
  pnp (Hsero_1755): polyribonucleotide nucleotidyltransferase protein [K00962; EC 2.7.7.8]
  rhlE (Hsero_1720): ATP-dependent RNA helicase protein [K11927; EC 5.6.2.7]
  rhlE (Hsero_3577): ATP-dependent RNA helicase protein [K11927; EC 5.6.2.7]
  vacB (Hsero_1862): exoribonuclease RNAse R protein [K12573; EC 3.1.13.1]
  recQ (Hsero_0494): ATP-dependent DNA helicase protein [K03654; EC 5.6.2.4]
  rho (Hsero_0859): transcription termination factor Rho protein [K03628]
  dnaK (Hsero_0615): molecular chaperone protein [K04043]
  groEL1 (Hsero_0996): chaperonin GroEL (HSP60) protein [K04077; EC 5.6.1.7]
  groEL (Hsero_4441): chaperonin GroEL protein [K04077; EC 5.6.1.7]
  hfq (Hsero_2948): RNA chaperone Hfq protein [K03666]
  ppk (Hsero_1254): polyphosphate kinase protein [K00937; EC 2.7.4.1]
  Hsero_3790: conserved hypothetical protein [K22468; EC 2.7.4.34]
  pcnB (Hsero_0629): tRNA nucleotidyltransferase/poly(A) polymerase protein [K00970; EC 2.7.7.19]
